Organism: Roseobacter ponti. Proteins placed by automatic annotation (unreviewed entries).

Sub-pathway: S-methyl-5-thio-alpha-D-ribose 1-phosphate from S-methyl-5'-thioadenosine (phosphorylase route)
Step 1 of 1: S-methyl-5'-thioadenosine phosphorylase (EC 2.4.2.28). Genes: mtnP (G3256_05115, A0A858SSB6)
  S-methyl-5'-thioadenosine + phosphate = 5-(methylsulfanyl)-alpha-D-ribose 1-phosphate + adenine [RHEA:11852]

Pathway: L-methionine biosynthesis via salvage pathway (amino-acid biosynthesis) in Roseobacter ponti.
